Organism: Beta vulgaris
Source: MapMan bin assignment (PLAZA 5.0)

Genes assigned to this bin (1):
- EL10Ac4g09803

MapMan bin: Photosynthesis > photophosphorylation > photosystem II > photosynthetic acclimation > non-photochemical quenching (NPQ) > qE/qZ-type quenching > xanthophyll cycle > violaxanthin de-epoxidase (VDE)
Identifier: 1.1.1.5.3.1.2.1
Parent bin: Photosynthesis > photophosphorylation > photosystem II > photosynthetic acclimation > non-photochemical quenching (NPQ) > qE/qZ-type quenching > xanthophyll cycle
